Galactose metabolism - Staphylococcus massiliensis WGS1515
KEGG pathway smls00052
Organism: Staphylococcus massiliensis WGS1515
The steps and any description are KEGG's general ones. This genome's genes are matched to them by orthology.
Only part of this genome's gene assignments is listed here.
Class: Metabolism > Carbohydrate metabolism

Reactions
UDP-alpha-D-galactose <=> UDP-glucose. UDP-glucose <=> UDP-alpha-D-galactose (R00291, EC 5.1.3.2). Catalysed by UDP-glucose 4-epimerase: galE (ACF3N8_04630).
D-Tagatose 6-phosphate <=> D-Tagatose 1,6-bisphosphate. D-Tagatose 6-phosphate + ATP <=> D-Tagatose 1,6-bisphosphate + ADP (R03236, EC 2.7.1.11). Catalysed by 6-phosphofructokinase 1: pfkA (ACF3N8_07085).
D-Tagatose 6-phosphate <=> D-Tagatose 1,6-bisphosphate. CTP + D-Tagatose 6-phosphate <=> CDP + D-Tagatose 1,6-bisphosphate (R03237, EC 2.7.1.11). Catalysed by 6-phosphofructokinase 1: pfkA.
D-Tagatose 6-phosphate <=> D-Tagatose 1,6-bisphosphate. UTP + D-Tagatose 6-phosphate <=> UDP + D-Tagatose 1,6-bisphosphate (R03238, EC 2.7.1.11). Catalysed by 6-phosphofructokinase 1: pfkA.
D-Tagatose 6-phosphate <=> D-Tagatose 1,6-bisphosphate. ITP + D-Tagatose 6-phosphate <=> IDP + D-Tagatose 1,6-bisphosphate (R03239, EC 2.7.1.11). Catalysed by 6-phosphofructokinase 1: pfkA.
